A KEGG organism pathway
Organism: Camponotus floridanus (Florida carpenter ant) (Eukaryotes > Animals > Insects > Hymenoptera)
Projected from a reference pathway through KEGG orthologs, so not all of it need apply to this organism.

## Reaction sequence 1 (genes listed for only part of it)
1. Heparan sulfate <=> (GlcA)2 (GlcN)1 (GlcNAc)1 (LIdoA)1 (S)4. Heparan sulfate + H2O <=> Heparan sulfate + G13034 (R07811, EC 3.2.1.166). Catalysed by heparanase: 105248467.
2. (GlcA)2 (GlcN)1 (GlcNAc)1 (LIdoA)1 (S)4 => (GlcA)2 (GlcN)1 (GlcNAc)1 (LIdoA)1 (S)3. G13034 + H2O <=> G13035 + Sulfate (R07812, EC 3.1.6.13). Catalysed by iduronate 2-sulfatase: Ids (105253432).
3. (GlcA)2 (GlcN)1 (GlcNAc)1 (LIdoA)1 (S)3 => (GlcA)2 (GlcN)1 (GlcNAc)1 (S)3. Reaction R07813. No gene is listed for this step.
4. (GlcA)2 (GlcN)1 (GlcNAc)1 (S)3 => (GlcA)2 (GlcN)1 (GlcNAc)1 (S)2. G13036 + H2O <=> G13037 + Sulfate (R07814, EC 3.10.1.1). Catalysed by N-sulfoglucosamine sulfohydrolase: Sgsh (105249090).
5. (GlcA)2 (GlcN)1 (GlcNAc)1 (S)2 => (GlcA)2 (GlcNAc)2 (S)2. Acetyl-CoA + G13037 <=> CoA + G13038 (R07815, EC 2.3.1.78). Catalysed by heparan-alpha-glucosaminide N-acetyltransferase: 105252337, 105252366.
6. (GlcA)2 (GlcNAc)2 (S)2 => (GlcA)2 (GlcNAc)1 (S)2. G13038 + H2O <=> G13039 + N-Acetyl-D-glucosamine (R07816, EC 3.2.1.50). Catalysed by alpha-N-acetylglucosaminidase: Naglu (105257378).
7. (GlcA)2 (GlcNAc)1 (S)2 => (GlcA)2 (GlcNAc)1 (S)1. Reaction R07817. No gene is listed for this step.
8. (GlcA)2 (GlcNAc)1 (S)1 => (GlcA)1 (GlcNAc)1 (S)1. G13040 + H2O <=> G09660 + D-Glucuronate (R07818, EC 3.2.1.31). Catalysed by beta-glucuronidase: 105252146.
9. (GlcA)1 (GlcNAc)1 (S)1 => (GlcA)1 (GlcNAc)1. G09660 + H2O <=> G02632 + Sulfate (R07819, EC 3.1.6.14). Catalysed by N-acetylglucosamine-6-sulfatase: 105254293.

## Reaction sequence 2 (genes listed for only part of it)
1. Keratan sulfate => (Gal)2 (GlcNAc)2 (S)3. Reaction R07805. No gene is listed for this step.
2. (Gal)2 (GlcNAc)2 (S)3 => (Gal)2 (GlcNAc)2 (S)2. Reaction R07806. No gene is listed for this step.
3. (Gal)2 (GlcNAc)2 (S)2 => (Gal)1 (GlcNAc)2 (S)2. G01977 + H2O <=> G13073 + D-Galactose (R07807, EC 3.2.1.23). Catalysed by beta-galactosidase: 105258784.
4. (Gal)1 (GlcNAc)2 (S)2 => (Gal)1 (GlcNAc)2 (S)1. G13073 + H2O <=> G13074 + Sulfate (R07808, EC 3.1.6.14). Catalysed by N-acetylglucosamine-6-sulfatase: 105254293.
5. (Gal)1 (GlcNAc)2 (S)1 => (Gal)1 (GlcNAc)1 (S)1. G13074 + H2O <=> G01391 + N-Acetyl-D-glucosamine (R07809, EC 3.2.1.52). Catalysed by hexosaminidase: Hexo1 (105250745), 105255235.
- Alternative to steps 4-5: (Gal)1 (GlcNAc)2 (S)2 => (Gal)1 (GlcNAc)1 (S)1. G13073 + H2O <=> G01391 + N-Acetyl-D-glucosamine 6-sulfate (R07810, EC 3.2.1.52). Catalysed by hexosaminidase: Hexo1, 105255235.

## Reaction sequence 3 (genes listed for only part of it)
1. Dermatan sulfate => (GalNAc)2 (GlcA)1 (LIdoA)1 (S)3. Reaction R07820. No gene is listed for this step.
2. (GalNAc)2 (GlcA)1 (LIdoA)1 (S)3 => (GalNAc)2 (GlcA)1 (LIdoA)1 (S)2. G13041 + H2O <=> G13042 + Sulfate (R07821, EC 3.1.6.13). Catalysed by iduronate 2-sulfatase: Ids.
3. (GalNAc)2 (GlcA)1 (LIdoA)1 (S)2 => (GalNAc)2 (GlcA)1 (S)2. Reaction R07822. No gene is listed for this step.
4. (GalNAc)2 (GlcA)1 (S)2 => (GalNAc)2 (GlcA)1 (S)1. G12336 + H2O <=> G13043 + Sulfate (R07823, EC 3.1.6.12). Catalysed by arylsulfatase B: 105257710, 105259242, 105259243, 105259244.
5. (GalNAc)2 (GlcA)1 (S)1 => DWA-2. G13043 + H2O <=> DWA-2 + N-Acetylgalactosamine (R07824, EC 3.2.1.35). Catalysed by hyaluronoglucosaminidase: 105251112.

## Further reactions
- (GalNAc)2 (GlcA)1 (S)2 => DWA-2. G12336 + H2O <=> DWA-2 + N-Acetylgalactosamine 4-sulfate (R07825, EC 3.2.1.35). Catalysed by hyaluronoglucosaminidase: 105251112.
- Hyaluronic acid => (GlcA)2 (GlcNAc)2. Hyaluronic acid + H2O <=> Hyaluronic acid + G00526 (R10905, EC 3.2.1.35). Catalysed by hyaluronoglucosaminidase: 105251112.
- (GlcA)2 (GlcNAc)2 => (GlcA)1 (GlcNAc)2. G00526 + H2O <=> G00711 + D-Glucuronate (R10830, EC 3.2.1.31). Catalysed by beta-glucuronidase: 105252146.

Name of this pathway: Glycosaminoglycan degradation - Camponotus floridanus (Florida carpenter ant)
KEGG pathway cfo00531
Class: Metabolism > Glycan biosynthesis and metabolism
